Path2Models BMID000000141258: Riboflavin metabolism
Organism: Ustilago maydis (strain 521 / FGSC 9021)
8 reactions and 10 genes.
The model assigns no subsystems; reactions are grouped by the KEGG pathway of their KEGG reaction, so a group may be only a fragment of its pathway. Arrows are two-way because the pipeline did not curate directions.

- H2O + flavin mononucleotide ⇌ riboflavin + phosphate in the intracellular. riboflavin-5-phosphate phosphohydrolase (acid optimum) (EC 3.1.3.-, 3.1.3.2), encoded by UM01812_1 or UM01827_1 or UM02069_1 or UM02223_1 or UM06428_1. KEGG R00548.
- H(+) + flavin mononucleotide + ADP ⇌ riboflavin + ATP in the intracellular. ATP:riboflavin 5'-phosphotransferase (EC 2.7.1.26), encoded by UM04340_1. KEGG R00549.
- H(+) + CDP + flavin mononucleotide ⇌ riboflavin + CTP(3-) in the intracellular. CTP:riboflavin 5'-phosphotransferase (EC 2.7.1.161), encoded by UM04340_1. KEGG R08574.
- 3 H2O + GTP ⇌ 2 H(+) + diphosphate(3-) + formate + 2,5-diamino-4-hydroxy-6-(5-phosphonatoribosylamino)pyrimidine(3-) in the intracellular. GTP 7,8-8,9-dihydrolase (diphosphate-forming) (EC 3.5.4.25), encoded by UM04826_1. KEGG R00425.
- H(+) + NADH(2-) + 2,5-diamino-4-hydroxy-6-(5-phosphonatoribosylamino)pyrimidine(3-) ⇌ 2,5-diamino-6-(1-D-ribitylamino)pyrimidin-4(3H)-one 5'-phosphate + NAD(+) in the intracellular. 2,5-diamino-6-(5-phospho-D-ribitylamino)pyrimidin-4(3H)-one:NAD+ 1'-oxidoreductase (EC 1.1.1.302), encoded by UM06022_1. KEGG R09375.
- H(+) + NADPH + 2,5-diamino-4-hydroxy-6-(5-phosphonatoribosylamino)pyrimidine(3-) ⇌ 2,5-diamino-6-(1-D-ribitylamino)pyrimidin-4(3H)-one 5'-phosphate + NADP(+) in the intracellular. 2,5-diamino-6-(5-phospho-D-ribitylamino)pyrimidin-4(3H)-one:NADP+ 1'-oxidoreductase (EC 1.1.1.302), encoded by UM06022_1. KEGG R09376.
- H(+) + 1-deoxy-L-glycero-tetrulose 4-phosphate + formate ⇌ D-ribulose 5-phosphate(2-) in the intracellular. D-ribulose 5-phosphate formate-lyase (L-3,4-dihydroxybutan-2-one 4-phosphate-forming) (EC 4.1.99.12), encoded by UM06236_1. KEGG R07281.
- H(+) + 6,7-dimethyl-8-(1-D-ribityl)lumazine + 2 H2O + phosphate ⇌ H(+) + 1-deoxy-L-glycero-tetrulose 4-phosphate + 5-amino-6-(D-ribitylamino)uracil in the intracellular. 5-amino-6-(D-ribitylamino)uracil butanedionetransferase (EC 2.5.1.78, 2.5.1.9), encoded by UM03072_1. KEGG R04457.